Organism: Alkaliphilus pronyensis. Proteins placed by automatic annotation (unreviewed entries).

Sub-pathway: N-formimidoyl-L-glutamate from L-histidine
Step 1 of 3: histidine ammonia-lyase (EC 4.3.1.3). Genes: hutH (F8154_11335, A0A6I0EY24)
  L-histidine = trans-urocanate + NH4(+) [RHEA:21232]
Step 2 of 3: urocanate hydratase (EC 4.2.1.49). Genes: F8154_04455 (A0A6I0F4N0)
  4-imidazolone-5-propanoate = trans-urocanate + H2O [RHEA:13101]
Step 3 of 3: imidazolonepropionase (EC 3.5.2.7). Genes: hutI (F8154_04445, A0A6I0FEZ4)
  4-imidazolone-5-propanoate + H2O = N-formimidoyl-L-glutamate [RHEA:23660]

Not placed at a step:
Other members. Genes: ftcD (F8154_04490, A0A6I0F219), ftcD (F8154_04450, A0A6I0FJQ4)

Pathway: L-histidine degradation into L-glutamate (amino-acid degradation) in Alkaliphilus pronyensis.
